One subsystem of EMBL GEMs actinobacterium LLX17, a genome-scale metabolic model of actinobacterium LLX17: 12 reactions and 14 genes.
The model file names no subsystems; reactions are grouped by the subsystem or pathway that their identifiers have in BiGG, VMH, KEGG or MetaCyc, so a group may be only a fragment of its pathway.

1. Aspartate kinase, EC 2.7.2.4
   L-Aspartate + ATP ⇌ 4-Phospho-L-aspartate + ADP  (cytosol)
   Genes: WP_023647297.1

2. Aspartate-semialdehyde dehydrogenase, EC 1.2.1.11
   L-Aspartate 4-semialdehyde + NADP+ + Phosphate ⇌ 4-Phospho-L-aspartate + H+ + NADPH  (cytosol)
   Genes: WP_023647296.1

3. Homoserine dehydrogenase (NADPH), EC 1.1.1.3
   L-Homoserine + NADP+ ⇌ L-Aspartate 4-semialdehyde + H+ + NADPH  (cytosol)
   Genes: WP_038274032.1

4. Dihydrodipicolinate synthase
   L-Aspartate 4-semialdehyde + Pyruvate → 2,3-Dihydrodipicolinate + H+ + 2 H2O  (cytosol)
   Genes: WP_023646273.1

5. Dihydrodipicolinate reductase (NADPH), EC 1.3.1.26
   2,3-Dihydrodipicolinate + H+ + NADPH → NADP+ + 2,3,4,5-Tetrahydrodipicolinate  (cytosol)
   Genes: WP_023646282.1

6. Tetrahydrodipicolinate succinylase, EC 2.3.1.117
   H2O + Succinyl-CoA + 2,3,4,5-Tetrahydrodipicolinate → CoA + N-Succinyl-2-L-amino-6-oxoheptanedioate  (cytosol)
   Genes: WP_023645560.1

7. Succinyldiaminopimelate transaminase, EC 2.6.1.17
   2-Oxoglutarate + N-Succinyl-LL-2,6-diaminoheptanedioate ⇌ L-Glutamate + N-Succinyl-2-L-amino-6-oxoheptanedioate  (cytosol)
   Genes: WP_023647211.1

8. Homoserine kinase, EC 2.7.1.39
   ATP + L-Homoserine → ADP + H+ + O-Phospho-L-homoserine  (cytosol)
   Genes: WP_023646569.1

9. Threonine synthase, EC 4.2.3.1
   H2O + O-Phospho-L-homoserine → Phosphate + L-Threonine  (cytosol)
   Genes: WP_023646570.1 or WP_051339029.1

10. Succinyl-diaminopimelate desuccinylase, EC 3.5.1.18
   H2O + N-Succinyl-LL-2,6-diaminoheptanedioate → LL-2,6-Diaminoheptanedioate + Succinate  (cytosol)
   Genes: WP_023646841.1 or WP_038273634.1

11. Diaminopimelate epimerase, EC 5.1.1.7
   LL-2,6-Diaminoheptanedioate ⇌ Meso-2,6-Diaminoheptanedioate  (cytosol)
   Genes: WP_023646253.1

12. Diaminopimelate decarboxylase, EC 4.1.1.20
   Meso-2,6-Diaminoheptanedioate + H+ → CO2 + L-Lysine  (cytosol)
   Genes: WP_023646573.1

Genes: WP_023647296.1, WP_023647297.1, WP_023646573.1, WP_023646253.1, WP_023646282.1, WP_023646273.1, WP_038274032.1, WP_023646569.1, WP_023646841.1, WP_038273634.1, WP_023647211.1, WP_023645560.1, WP_023646570.1, WP_051339029.1

Subsystem: Threonine and Lysine Metabolism